Organism: Phyllostachys edulis
Source: MapMan bin assignment (PLAZA 5.0)

Genes assigned to this bin (3):
- PH02Gene26661
- PH02Gene33826
- PH02Gene24005

MapMan bin: RNA processing > pre-mRNA splicing > spliceosome-associated non-snRNP MOS4-associated complex (MAC) > core components > component MAC3
Identifier: 16.2.5.1.4
Parent bin: RNA processing > pre-mRNA splicing > spliceosome-associated non-snRNP MOS4-associated complex (MAC) > core components
